A KEGG organism pathway
Organism: Leucobacter allii (Prokaryotes > Bacteria > Actinomycetota > Leucobacter)
The steps and any description are KEGG's general ones. This genome's genes are matched to them by orthology.

[Genes]
MUN78_06740: HSP90 family protein [K04079]
MUN78_07530: tRNA-Ile [K14230]
MUN78_08780: tRNA-Met [K14230]
MUN78_13545: tRNA-Met [K14230]
dnaK (MUN78_01565): molecular chaperone DnaK [K04043]
groL (MUN78_12150): chaperonin GroEL [K04077; EC 5.6.1.7]

The pathway described above: Integrated stress response (ISR) signaling pathway - Leucobacter allii
KEGG pathway lall04156
Class: Cellular Processes > Cell growth and death
